MapMan bin: Cellular respiration > glycolysis > cytosolic glycolysis > enolase
Species: Lotus japonicus
Database: MapMan bin assignment (PLAZA 5.0)
Identifier: 2.1.1.7
Parent bin: Cellular respiration > glycolysis > cytosolic glycolysis

Genes assigned to this bin (1):
- LjContig00081g0002926
